Glutathione metabolism in Salegentibacter mishustinae

Class: Sulfur metabolism. Proteins placed by automatic annotation (unreviewed entries).

Member: gamma-glutamyltransferase (EC 2.3.2.2); glutathione gamma-glutamate hydrolase (EC 3.4.19.13). Genes: APR42_05385 (A0A0Q9Z5K9), APR42_03545 (A0A0Q9ZI58)
  an N-terminal (5-L-glutamyl)-[peptide] + an alpha-amino acid = 5-L-glutamyl amino acid + an N-terminal L-alpha-aminoacyl-[peptide] [RHEA:23904]
  glutathione + H2O = L-cysteinylglycine + L-glutamate [RHEA:28807]
  an S-substituted glutathione + H2O = an S-substituted L-cysteinylglycine + L-glutamate [RHEA:59468]
Member: glutathione gamma-glutamate hydrolase (EC 3.4.19.13); gamma-glutamyltransferase (EC 2.3.2.2). Genes: APR42_04655 (A0A0Q9Z8E7)
  an S-substituted glutathione + H2O = an S-substituted L-cysteinylglycine + L-glutamate [RHEA:59468]
  an N-terminal (5-L-glutamyl)-[peptide] + an alpha-amino acid = 5-L-glutamyl amino acid + an N-terminal L-alpha-aminoacyl-[peptide] [RHEA:23904]
  glutathione + H2O = L-cysteinylglycine + L-glutamate [RHEA:28807]
